DTMP biosynthesis via salvage pathway in Ruegeria denitrificans

Class: Pyrimidine metabolism. Proteins placed by automatic annotation (unreviewed entries).

Sub-pathway: dTMP from thymine
Step 1 of 2: thymidine phosphorylase (EC 2.4.2.4); pyrimidine-nucleoside phosphorylase (EC 2.4.2.2). Genes: deoA (RUE5091_02779, A0A0P1ID03)
  thymidine + phosphate = 2-deoxy-alpha-D-ribose 1-phosphate + thymine [RHEA:16037]
